One subsystem of AGORA2 Paeniclostridium sordellii SSCC37615, a genome-scale metabolic model of Paeniclostridium sordellii SSCC37615, version 2.01: 5 reactions and 7 genes.
Reactions are grouped by the subsystem they have in other AGORA2 strains.

1. 8-amino-7-oxononanoate synthase, EC 2.3.1.47
   L-alanine + proton + Pimeloyl-CoA <-> 8-Amino-7-oxononanoate + Carbon dioxide + Coenzyme A  (cytoplasm)
   Genes: Paeniclostridium_sordellii_SSCC37615__.RAST.CDS.2015

2. adenosylmethionine-8-amino-7-oxononanoate transaminase, EC 2.6.1.62
   8-Amino-7-oxononanoate + S-Adenosyl-L-methionine <-> S-Adenosyl-4-methylthio-2-oxobutanoate + 7,8-Diaminononanoate  (cytoplasm)
   Genes: Paeniclostridium_sordellii_SSCC37615__.RAST.CDS.943

3. dethiobiotin synthase, EC 6.3.3.3
   ATP + Carbon dioxide + 7,8-Diaminononanoate -> ADP + Dethiobiotin + 3 proton + hydrogenphosphate  (cytoplasm)
   Genes: Paeniclostridium_sordellii_SSCC37615__.RAST.CDS.942

4. Biotin synthase, EC 2.8.1.6
   S-Adenosyl-L-methionine + Dethiobiotin + Sulfur -> Biotin + 5-Deoxyadenosine + proton + L-methionine  (cytoplasm)
   Genes: Paeniclostridium_sordellii_SSCC37615__.RAST.CDS.941

5. biotin-carboxyl-carrier-protein:carbon-dioxide ligase (ADP-forming)
   Holocarboxylase (biotin covalent bound to Lys residue of apoC) + ATP + Bicarbonate -> ADP + Carboxybiotin-carboxyl-carrier protein + proton + hydrogenphosphate  (cytoplasm)
   Genes: Paeniclostridium_sordellii_SSCC37615__.RAST.CDS.3119 and Paeniclostridium_sordellii_SSCC37615__.RAST.CDS.1370 and Paeniclostridium_sordellii_SSCC37615__.RAST.CDS.1371 and unknown gene

Subsystem: Biotin metabolism